Organism: Acidiphilium rubrum. Proteins placed by automatic annotation (unreviewed entries).

Sub-pathway: D-glyceraldehyde 3-phosphate and glycerone phosphate from D-glucose
Step 2 of 4: glucose-6-phosphate isomerase (EC 5.3.1.9). Genes: tal (SAMN05421828_11716, A0A8G2FE63)
  alpha-D-glucose 6-phosphate = beta-D-fructose 6-phosphate [RHEA:11816]
Step 4 of 4: fructose-bisphosphate aldolase (EC 4.1.2.13). Genes: SAMN05421828_105176 (A0A8G2FDL7)
  beta-D-fructose 1,6-bisphosphate = D-glyceraldehyde 3-phosphate + dihydroxyacetone phosphate [RHEA:14729]

Sub-pathway: D-glyceraldehyde 3-phosphate from glycerone phosphate
Step 1 of 1: triose-phosphate isomerase (EC 5.3.1.1). Genes: tpiA (SAMN05421828_10244, A0A8G2FCV3)
  D-glyceraldehyde 3-phosphate = dihydroxyacetone phosphate [RHEA:18585]

Sub-pathway: pyruvate from D-glyceraldehyde 3-phosphate
Step 2 of 5: phosphoglycerate kinase (EC 2.7.2.3). Genes: pgk (SAMN05421828_12235, A0A8G2FHL6)
  (2R)-3-phosphoglycerate + ATP = (2R)-3-phospho-glyceroyl phosphate + ADP [RHEA:14801]
Step 3 of 5: phosphoglycerate mutase (2,3-diphosphoglycerate-dependent) (EC 5.4.2.11); phosphoglycerate mutase (2,3-diphosphoglycerate-independent) (EC 5.4.2.12). Genes: gpmI (SAMN05421828_10936, A0A8G2FGI1)
  (2R)-2-phosphoglycerate = (2R)-3-phosphoglycerate [RHEA:15901]
Step 4 of 5: phosphopyruvate hydratase (EC 4.2.1.11). Genes: eno (SAMN05421828_104158, A0A8G2CJ31)
  (2R)-2-phosphoglycerate = phosphoenolpyruvate + H2O [RHEA:10164]
Step 5 of 5: pyruvate kinase (EC 2.7.1.40). Genes: SAMN05421828_104170 (A0A8G2FFT7)
  pyruvate + ATP = phosphoenolpyruvate + ADP + H(+) [RHEA:18157]

Pathway: glycolysis (carbohydrate degradation) in Acidiphilium rubrum.
